# O-Antigen nucleotide sugar biosynthesis - Pseudoduganella armeniaca
KEGG pathway masz00541
Organism: Pseudoduganella armeniaca (Prokaryotes > Bacteria > Betaproteobacteria > Pseudoduganella)
Projected from a reference pathway through KEGG orthologs, so not all of it need apply to this organism.
Class: Metabolism > Glycan biosynthesis and metabolism

dTDP-L-Rha biosynthesis, Glc-1P => dTDP-L-Rha (module M00793, complete in this genome):
1) D-Glucose 1-phosphate => dTDP-glucose. dTTP + D-Glucose 1-phosphate <=> Diphosphate + dTDP-glucose (R02328, EC 2.7.7.24). Catalysed by glucose-1-phosphate thymidylyltransferase: rfbA (C9I28_05800).
2) dTDP-glucose => dTDP-4-oxo-6-deoxy-D-glucose. dTDP-glucose <=> dTDP-4-oxo-6-deoxy-D-glucose + H2O (R06513, EC 4.2.1.46). Catalysed by dTDP-glucose 4,6-dehydratase: rfbB (C9I28_05795).
3) dTDP-4-oxo-6-deoxy-D-glucose <=> dTDP-4-dehydro-beta-L-rhamnose (R06514, EC 5.1.3.13). Catalysed by dTDP-4-dehydrorhamnose 3,5-epimerase: rfbC (C9I28_05805).
4) dTDP-4-dehydro-beta-L-rhamnose => dTDP-L-rhamnose. dTDP-L-rhamnose + NADP+ <=> dTDP-4-dehydro-beta-L-rhamnose + NADPH + H+ (R02777, EC 1.1.1.133). Catalysed by dTDP-4-dehydrorhamnose reductase: C9I28_13440, C9I28_25210, rfbD (C9I28_05810).

UDP-GalNAcA biosynthesis, UDP-GlcNAc => UDP-GalNAcA (module M01036, complete in this genome):
1) UDP-N-acetyl-alpha-D-glucosamine => UDP-N-acetyl-2-amino-2-deoxy-D-glucuronate. UDP-N-acetyl-alpha-D-glucosamine + 2 NAD+ + H2O <=> UDP-N-acetyl-2-amino-2-deoxy-D-glucuronate + 2 NADH + 2 H+ (R00421, EC 1.1.1.136). Catalysed by UDP-N-acetyl-D-glucosamine/UDP-N-acetyl-D-galactosamine dehydrogenase: C9I28_02645.
2) UDP-N-acetyl-2-amino-2-deoxy-D-glucuronate <=> UDP-N-acetyl-D-galactosaminuronic acid (R08706, EC 5.1.3.45). Catalysed by UDP-N-acetylglucosamine/UDP-N-acetyl-alpha-D-glucosaminouronate 4-epimerase: C9I28_02650.
3) From the substrate of step 1: UDP-N-acetyl-alpha-D-glucosamine <=> UDP-N-acetyl-D-galactosamine (R00418, EC 5.1.3.7). Catalysed by UDP-N-acetylglucosamine/UDP-N-acetyl-alpha-D-glucosaminouronate 4-epimerase: C9I28_02650.
4) UDP-N-acetyl-D-galactosamine => UDP-N-acetyl-D-galactosaminuronic acid. UDP-N-acetyl-D-galactosamine + 2 NAD+ + H2O <=> UDP-N-acetyl-D-galactosaminuronic acid + 2 NADH + 2 H+ (R06894, EC 1.1.1.-). Catalysed by UDP-N-acetyl-D-glucosamine/UDP-N-acetyl-D-galactosamine dehydrogenase: C9I28_02645.

GDP-D-Rha4N biosynthesis, Fru-6P => GDP-D-Rha4N (module M01006, complete in this genome):
1) D-Fructose 6-phosphate => D-Mannose 6-phosphate. D-Mannose 6-phosphate <=> D-Fructose 6-phosphate (R00772, EC 5.3.1.8). Catalysed by mannose-1-phosphate guanylyltransferase / mannose-6-phosphate isomerase: C9I28_09785.
2) D-Mannose 6-phosphate <=> D-Mannose 1-phosphate (R01818, EC 5.4.2.8). Catalysed by phosphomannomutase / phosphoglucomutase: C9I28_05825.
3) D-Mannose 1-phosphate <=> GDP-mannose. GTP + D-Mannose 1-phosphate <=> Diphosphate + GDP-mannose (R00885, EC 2.7.7.13). Catalysed by mannose-1-phosphate guanylyltransferase / mannose-6-phosphate isomerase: C9I28_09785.
4) GDP-mannose => GDP-4-dehydro-6-deoxy-D-mannose. GDP-mannose <=> GDP-4-dehydro-6-deoxy-D-mannose + H2O (R00888, EC 4.2.1.47). Catalysed by GDPmannose 4,6-dehydratase: gmd (C9I28_04675).
5) GDP-4-dehydro-6-deoxy-D-mannose => GDP-4-amino-4,6-dideoxy-alpha-D-mannose. GDP-4-amino-4,6-dideoxy-alpha-D-mannose + 2-Oxoglutarate <=> GDP-4-dehydro-6-deoxy-D-mannose + L-Glutamate (R10460, EC 2.6.1.102). Catalysed by perosamine synthetase: C9I28_02705, C9I28_00195.

GDP-6-deoxy-Tal biosynthesis, GDP-Man => GDP-6-deoxy-Tal (module M01019, complete in this genome):
1) GDP-mannose => GDP-4-dehydro-6-deoxy-D-mannose. Reaction R00888 (gmd), as in step 4 of module M01006.
2) GDP-4-dehydro-6-deoxy-D-mannose => GDP-6-deoxy-D-talose. GDP-6-deoxy-D-talose + NAD+ <=> GDP-4-dehydro-6-deoxy-D-mannose + NADH + H+ (R03396, EC 1.1.1.135). Catalysed by GDP-6-deoxy-D-talose 4-dehydrogenase: C9I28_04680. Alternatively: GDP-6-deoxy-D-talose + NADP+ <=> GDP-4-dehydro-6-deoxy-D-mannose + NADPH + H+ (R03398, EC 1.1.1.135). Catalysed by GDP-6-deoxy-D-talose 4-dehydrogenase: C9I28_04680.

CMP-Pse5Ac7Ac biosynthesis, UDP-GlcNAc => CMP-Pse5Ac7Ac (module M01007, partly present):
1) UDP-N-acetyl-alpha-D-glucosamine => UDP-2-acetamido-2,6-dideoxy-beta-L-arabino-hexos-4-ulose. UDP-N-acetyl-alpha-D-glucosamine <=> UDP-2-acetamido-2,6-dideoxy-beta-L-arabino-hexos-4-ulose + H2O (R09697, EC 4.2.1.115). Catalysed by UDP-N-acetylglucosamine 4,6-dehydratase: pseB (C9I28_00225).
2) UDP-2-acetamido-2,6-dideoxy-beta-L-arabino-hexos-4-ulose => UDP-4-amino-4,6-dideoxy-N-acetyl-beta-L-altrosamine. Reaction R09825. No gene is listed for this step.
3) UDP-4-amino-4,6-dideoxy-N-acetyl-beta-L-altrosamine => UDP-2,4-bis(acetamido)-2,4,6-trideoxy-beta-L-altropyranose. Reaction R09842. No gene is listed for this step.
4) UDP-2,4-bis(acetamido)-2,4,6-trideoxy-beta-L-altropyranose => 2,4-Bis(acetamido)-2,4,6-trideoxy-beta-L-altropyranose. UDP-2,4-bis(acetamido)-2,4,6-trideoxy-beta-L-altropyranose + H2O <=> 2,4-Bis(acetamido)-2,4,6-trideoxy-beta-L-altropyranose + UDP (R09834, EC 3.6.1.57). Catalysed by UDP-2,4-diacetamido-2,4,6-trideoxy-beta-L-altropyranose hydrolase: pseG (C9I28_00210).
5) 2,4-Bis(acetamido)-2,4,6-trideoxy-beta-L-altropyranose => Pseudaminic acid. Reaction R09841. No gene is listed for this step.
6) Pseudaminic acid => CMP-pseudaminic acid. Pseudaminic acid + CTP <=> CMP-pseudaminic acid + Diphosphate (R09843, EC 2.7.7.81). Catalysed by pseudaminic acid cytidylyltransferase: pseF (C9I28_00215).

Further reactions:
* CDP-4-dehydro-6-deoxy-D-glucose => CDP-4-dehydro-3,6-dideoxy-D-glucose. CDP-4-dehydro-3,6-dideoxy-D-glucose + NAD+ + H2O <=> CDP-4-dehydro-6-deoxy-D-glucose + NADH + H+ (R03391, EC 1.17.1.1). Catalysed by CDP-4-dehydro-6-deoxyglucose reductase, E3: C9I28_08730.
* CDP-4-dehydro-6-deoxy-D-glucose => CDP-4-dehydro-3,6-dideoxy-D-glucose. CDP-4-dehydro-3,6-dideoxy-D-glucose + NADP+ + H2O <=> CDP-4-dehydro-6-deoxy-D-glucose + NADPH + H+ (R03392, EC 1.17.1.1). Catalysed by CDP-4-dehydro-6-deoxyglucose reductase, E3: C9I28_08730.
* UDP-N-acetyl-alpha-D-glucosamine <=> UDP-N-acetyl-D-mannosamine (R00420, EC 5.1.3.14). Catalysed by UDP-N-acetylglucosamine 2-epimerase (non-hydrolysing): C9I28_02815.
* D-Glucose 1-phosphate <=> UDP-glucose. UTP + D-Glucose 1-phosphate <=> Diphosphate + UDP-glucose (R00289, EC 2.7.7.9). Catalysed by UTP--glucose-1-phosphate uridylyltransferase: galU (C9I28_17535).
* N-Acetyl-alpha-D-glucosamine 1-phosphate => UDP-N-acetyl-alpha-D-glucosamine. UTP + N-Acetyl-alpha-D-glucosamine 1-phosphate <=> Diphosphate + UDP-N-acetyl-alpha-D-glucosamine (R00416, EC 2.7.7.23). Catalysed by bifunctional UDP-N-acetylglucosamine pyrophosphorylase / glucosamine-1-phosphate N-acetyltransferase: glmU (C9I28_01835).

Other genes on the map:
* C9I28_13850: NAD-dependent epimerase [K01784; EC 5.1.3.2]
* galE (C9I28_09775): UDP-glucose 4-epimerase GalE [K01784; EC 5.1.3.2]
* glf (C9I28_20245): UDP-galactopyranose mutase [K01854; EC 5.4.99.9]

Modules complete in this genome:
* CMP-KDO biosynthesis, ribulose-5P => CMP-KDO (M00063)
* dTDP-L-Rha biosynthesis, Glc-1P => dTDP-L-Rha (M00793)
* UDP-GalNAcA biosynthesis, UDP-GlcNAc => UDP-GalNAcA (M01036)
* GDP-D-Rha4N biosynthesis, Fru-6P => GDP-D-Rha4N (M01006)
* GDP-6-deoxy-Tal biosynthesis, GDP-Man => GDP-6-deoxy-Tal (M01019)
